Protein biosynthesis > ribosome biogenesis > large ribosomal subunit (LSU) > LSU proteome > component RPL18a
Zoysia japonica ssp. nagirizaki, MapMan bin assignment (PLAZA 5.0)

Identifier: 17.1.2.1.19
Parent bin: Protein biosynthesis > ribosome biogenesis > large ribosomal subunit (LSU) > LSU proteome

Genes assigned to this bin (4):
- Zjn_sc00147.1.g00510.1.am.mkhc
- Zjn_sc00029.1.g06190.1.sm.mkhc
- Zjn_sc00009.1.g11850.1.sm.mkhc
- Zjn_sc00029.1.g01420.1.sm.mkhc
